One subsystem of EMBL GEMs Algoriphagus machipongonensis PR1, a genome-scale metabolic model of Algoriphagus machipongonensis PR1: 15 reactions and 13 genes.
The model file names no subsystems; reactions are grouped by the subsystem or pathway that their identifiers have in BiGG, VMH, KEGG or MetaCyc, so a group may be only a fragment of its pathway.

reaction | equation | compartment | EC | gene rule | PMID
3-deoxy -D-manno-octulosonic -acid 8-phosphate synthase | D-Arabinose 5-phosphate + H2O + Phosphoenolpyruvate → 3-Deoxy-D-manno-octulosonate 8-phosphate + Phosphate | cytosol | 2.5.1.55 | WP_008202079.1 | -
3-deoxy-manno-octulosonate-8-phosphatase | H2O + 3-Deoxy-D-manno-octulosonate 8-phosphate → 3-Deoxy-D-manno-2-octulosonate + Phosphate | cytosol | 3.1.3.45 | WP_008202080.1 | -
3-deoxy-manno-octulosonate cytidylyltransferase | CTP + 3-Deoxy-D-manno-2-octulosonate → CMP-3-deoxy-D-manno-octulosonate + Diphosphate | cytosol | 2.7.7.38 | WP_008200190.1 | -
3-deoxy-D-manno-octulosonic acid transferase | CMP-3-deoxy-D-manno-octulosonate + 2,3,2'3'-Tetrakis(beta-hydroxymyristoyl)-D-glucosaminyl-1,6-beta-D-glucosamine 1,4'-bisphosphate → CMP + H+ + KDO-lipid IV(A) | cytosol | 2.4.99.12 | WP_008198671.1 | -
3-deoxy-D-manno-octulosonic acid transferase | CMP-3-deoxy-D-manno-octulosonate + KDO-lipid IV(A) → CMP + H+ + KDO(2)-lipid IV(A) | cytosol | 2.4.99.13 | WP_008198671.1 | -
Endotoxin Synthesis (lauroyl transferase) | Dodecanoyl-ACP (n-C12:0ACP) + KDO(2)-lipid IV(A) → Acyl carrier protein + KDO(2)-lipid IV(A) with laurate | cytosol | 2.3.1.241 | WP_008203085.1 | -
UDP-N-acetylglucosamine acyltransferase | (R)-3-Hydroxytetradecanoyl-[acyl-carrier protein] + UDP-N-acetyl-D-glucosamine ⇌ Acyl carrier protein + UDP-3-O-(3-hydroxytetradecanoyl)-N-acetylglucosamine | cytosol | 2.3.1.129 | WP_008199522.1 | -
UDP-3-O-acetylglucosamine deacetylase | H2O + UDP-3-O-(3-hydroxytetradecanoyl)-N-acetylglucosamine → Acetate + UDP-3-O-(3-hydroxytetradecanoyl)-D-glucosamine | cytosol | 3.5.1.108 | WP_008199523.1 | -
UDP-3-O-(3-hydroxymyristoyl)glucosamine acyltransferase | (R)-3-Hydroxytetradecanoyl-[acyl-carrier protein] + UDP-3-O-(3-hydroxytetradecanoyl)-D-glucosamine → Acyl carrier protein + H+ + UDP-2,3-bis(3-hydroxytetradecanoyl)glucosamine | cytosol | 2.3.1.191 | WP_008199524.1 | -
Lipid A disaccaride synthase | 2,3-Bis(3-hydroxytetradecanoyl)-beta-D-glucosaminyl 1-phosphate + UDP-2,3-bis(3-hydroxytetradecanoyl)glucosamine → H+ + Lipid A Disaccharide + UDP | cytosol | 2.4.1.182 | WP_008199481.1 | -
Tetraacyldisaccharide 4'kinase | ATP + Lipid A Disaccharide → ADP + H+ + 2,3,2'3'-Tetrakis(beta-hydroxymyristoyl)-D-glucosaminyl-1,6-beta-D-glucosamine 1,4'-bisphosphate | cytosol | 2.7.1.130 | WP_008201830.1 | -
UDP-sugar hydrolase | H2O + UDP-2,3-bis(3-hydroxytetradecanoyl)glucosamine → 2 H+ + 2,3-Bis(3-hydroxytetradecanoyl)-beta-D-glucosaminyl 1-phosphate + UMP | cytosol | 3.6.1.54 | WP_008202406.1 | -
Endotoxin Synthesis (myristoyl transferase) | KDO(2)-lipid IV(A) with laurate + Myristoyl-ACP (n-C14:0ACP) → Acyl carrier protein + KDO(2)-lipid (A) | cytosol | 2.3.1.243 | - | -
Lipid A transport via ABC system (periplasm) | ATP [cytosol] + H2O [cytosol] + KDO(2)-lipid (A) [cytosol] → ADP [cytosol] + H+ [cytosol] + Phosphate [cytosol] + KDO(2)-lipid (A) [periplasm] | several | - | WP_008198846.1 or WP_008198862.1 | -
Lipid A transport via vector (periplasm to extracellular) | KDO(2)-lipid (A) [periplasm] → KDO(2)-lipid (A) [extracellular space] | several | - | - | -

Subsystem: Lipopolysaccharide Biosynthesis / Recycling